A KEGG organism pathway
Organism: Thermatribacter velox (Prokaryotes > Bacteria > Atribacterota > Thermatribacter)
Projected from a reference pathway through KEGG orthologs, so not all of it need apply to this organism.
Only part of this genome's gene assignments is listed here.

[Reactions]
* Prenol => Dimethylallyl phosphate. Prenol + ATP <=> Dimethylallyl phosphate + ADP (R12897, EC 2.7.1.-). Catalysed by hydroxyethylthiazole kinase: thiM (QBE54_07575).

The pathway described above: Riboflavin metabolism - Thermatribacter velox
KEGG pathway tvx00740
Class: Metabolism > Metabolism of cofactors and vitamins
